A KEGG organism pathway
Organism: Pseudomonas allii To-1 (Prokaryotes > Bacteria > other Gammaproteobacteria > Pseudomonadales)
Derived from the reference map by orthology, which does not show that the pathway is active here.
Only part of this genome's gene assignments is listed here.

Reaction sequence 1 (genes listed for only part of it):
(1) L-Glutamate => N-Acetyl-L-glutamate. Reaction R00259.
(2) N-Acetyl-L-glutamate => N-Acetyl-L-glutamate 5-phosphate. ATP + N-Acetyl-L-glutamate <=> ADP + N-Acetyl-L-glutamate 5-phosphate (R02649, EC 2.7.2.8). Catalysed by acetylglutamate kinase: argB (PALTO1_57750).
(3) N-Acetyl-L-glutamate 5-phosphate => N-Acetyl-L-glutamate 5-semialdehyde. N-Acetyl-L-glutamate 5-semialdehyde + Orthophosphate + NADP+ <=> N-Acetyl-L-glutamate 5-phosphate + NADPH + H+ (R03443, EC 1.2.1.38). Catalysed by N-acetyl-gamma-glutamyl-phosphate reductase: argC (PALTO1_53330).
(4) N-Acetyl-L-glutamate 5-semialdehyde => N-Acetylornithine. Reaction R02283.
(5) N-Acetylornithine => L-Ornithine. N-Acetylornithine + H2O <=> Acetate + L-Ornithine (R00669, EC 3.5.1.16). Catalysed by acetylornithine deacetylase: argE_3 (PALTO1_56540).

Further reactions:
* N-Acetyl-L-citrulline => L-Citrulline. N-Acetyl-L-citrulline + H2O <=> Acetate + L-Citrulline (R09107, EC 3.5.1.16). Catalysed by acetylornithine deacetylase: argE_3.
* Urea => Ammonia + HCO3-. Urea + 2 H2O <=> HCO3- + 2 Ammonia (R13420, EC 3.5.1.5). Catalysed by urease subunit alpha: ureC (PALTO1_05620).

Name of this pathway: Arginine biosynthesis - Pseudomonas allii To-1
KEGG pathway pdal00220
Class: Metabolism > Amino acid metabolism
